A KEGG organism pathway
Organism: Draconibacterium halophilum (Prokaryotes > Bacteria > Bacteroidota > Draconibacterium)
The steps and any description are KEGG's general ones. This genome's genes are matched to them by orthology.
Only part of this genome's gene assignments is listed here.

Reactions
cis-beta-D-Glucosyl-2-hydroxycinnamate => cis-2-Hydroxycinnamate. cis-beta-D-Glucosyl-2-hydroxycinnamate + H2O <=> cis-2-Hydroxycinnamate + D-Glucose (R04998, EC 3.2.1.21). Catalysed by beta-glucosidase: G0Q07_01970, G0Q07_10205, G0Q07_11585.

This pathway is Biosynthesis of various plant secondary metabolites - Draconibacterium halophilum.
KEGG pathway drc00999
Class: Metabolism > Biosynthesis of other secondary metabolites
